L-histidine biosynthesis in Sphingobacterium nematocida

Class: Amino-acid biosynthesis. Proteins placed by automatic annotation (unreviewed entries).

Sub-pathway: L-histidine from 5-phospho-alpha-D-ribose 1-diphosphate
Step 1 of 9: ATP phosphoribosyltransferase (EC 2.4.2.17). Genes: hisG (SAMN05660841_03409, A0A1T5FN98)
  1-(5-phospho-beta-D-ribosyl)-ATP + diphosphate = 5-phospho-alpha-D-ribose 1-diphosphate + ATP [RHEA:18473]
Step 3 of 9: phosphoribosyl-AMP cyclohydrolase (EC 3.5.4.19); phosphoribosyl-ATP diphosphatase (EC 3.6.1.31). Genes: hisI (SAMN05660841_02497, A0A1T5EBC3)
  1-(5-phospho-beta-D-ribosyl)-5'-AMP + H2O = 1-(5-phospho-beta-D-ribosyl)-5-[(5-phospho-beta-D-ribosylamino)methylideneamino]imidazole-4-carboxamide [RHEA:20049]
  1-(5-phospho-beta-D-ribosyl)-ATP + H2O = 1-(5-phospho-beta-D-ribosyl)-5'-AMP + diphosphate + H(+) [RHEA:22828]
Step 4 of 9: 1-(5-phosphoribosyl)-5-[(5-phosphoribosylamino)methylideneamino]imidazole-4-carboxamide isomerase (EC 5.3.1.16). Genes: hisA (SAMN05660841_02495, A0A1T5EC84)
  1-(5-phospho-beta-D-ribosyl)-5-[(5-phospho-beta-D-ribosylamino)methylideneamino]imidazole-4-carboxamide = 5-[(5-phospho-1-deoxy-D-ribulos-1-ylimino)methylamino]-1-(5-phospho-beta-D-ribosyl)imidazole-4-carboxamide [RHEA:15469]
Step 5 of 9: imidazole glycerol-phosphate synthase (EC 4.3.2.10). Genes: hisF (SAMN05660841_02496, A0A1T5EC25)
  5-[(5-phospho-1-deoxy-D-ribulos-1-ylimino)methylamino]-1-(5-phospho-beta-D-ribosyl)imidazole-4-carboxamide + L-glutamine = D-erythro-1-(imidazol-4-yl)glycerol 3-phosphate + 5-amino-1-(5-phospho-beta-D-ribosyl)imidazole-4-carboxamide + L-glutamate + H(+) [RHEA:24793]
Step 5 of 9: imidazole glycerol-phosphate synthase (EC 4.3.2.10); glutaminase (EC 3.5.1.2). Genes: hisH (SAMN05660841_02494, A0A1T5EC23)
  5-[(5-phospho-1-deoxy-D-ribulos-1-ylimino)methylamino]-1-(5-phospho-beta-D-ribosyl)imidazole-4-carboxamide + L-glutamine = D-erythro-1-(imidazol-4-yl)glycerol 3-phosphate + 5-amino-1-(5-phospho-beta-D-ribosyl)imidazole-4-carboxamide + L-glutamate + H(+) [RHEA:24793]
  L-glutamine + H2O = L-glutamate + NH4(+) [RHEA:15889]
Step 6 of 9: imidazoleglycerol-phosphate dehydratase (EC 4.2.1.19); histidinol-phosphatase (EC 3.1.3.15). Genes: hisB (SAMN05660841_02493, A0A1T5EB22)
  D-erythro-1-(imidazol-4-yl)glycerol 3-phosphate = 3-(imidazol-4-yl)-2-oxopropyl phosphate + H2O [RHEA:11040]
  L-histidinol phosphate + H2O = L-histidinol + phosphate [RHEA:14465]
Step 7 of 9: histidinol-phosphate transaminase (EC 2.6.1.9). Genes: hisC (SAMN05660841_02492, A0A1T5EBH7)
  L-histidinol phosphate + 2-oxoglutarate = 3-(imidazol-4-yl)-2-oxopropyl phosphate + L-glutamate [RHEA:23744]
Step 9 of 9: histidinol dehydrogenase (EC 1.1.1.23). Genes: hisD (SAMN05660841_03408, A0A1T5FN58)
  L-histidinol + 2 NAD(+) + H2O = L-histidine + 2 NADH + 3 H(+) [RHEA:20641]
